One subsystem of EMBL GEMs Marinomonas atlantica Cmf 18 22, a genome-scale metabolic model of Marinomonas atlantica Cmf 18 22: 3 reactions and 2 genes.
The model file names no subsystems; reactions are grouped by the subsystem or pathway that their identifiers have in BiGG, VMH, KEGG or MetaCyc, so a group may be only a fragment of its pathway.

reaction | equation | compartment | EC | gene rule | PMID
Acetoin dehydrogenase | NAD+ + R Acetoin => H+ + NADH + Diacetyl | cytosol | 1.1.1.303 | WP_067099064.1 | -
Acetoin dehydrogenase | NADP+ + R Acetoin => H+ + NADPH + Diacetyl | cytosol | - | WP_067099064.1 | -
HCO3 equilibration reaction | CO2 + H2O <=> H+ + Bicarbonate | cytosol | 4.2.1.1 | WP_067098779.1 (can also be spontaneous) | -

Subsystem: Butanoate metabolism